Pentose phosphate pathway in Glossina palpalis gambiensis

Class: Carbohydrate degradation. Proteins placed by automatic annotation (unreviewed entries).

Sub-pathway: D-ribose 5-phosphate from D-ribulose 5-phosphate (non-oxidative stage)
Step 1 of 1: ribose-5-phosphate isomerase (EC 5.3.1.6). Genes: GPPI049673 (A0A1B0C5H0)
  aldehydo-D-ribose 5-phosphate = D-ribulose 5-phosphate [RHEA:14657]

Sub-pathway: D-glyceraldehyde 3-phosphate and beta-D-fructose 6-phosphate from D-ribose 5-phosphate and D-xylulose 5-phosphate (non-oxidative stage)
Step 2 of 3: transaldolase (EC 2.2.1.2). Genes: GPPI006033 (A0A1B0ARL4)
  D-sedoheptulose 7-phosphate + D-glyceraldehyde 3-phosphate = D-erythrose 4-phosphate + beta-D-fructose 6-phosphate [RHEA:17053]

Sub-pathway: D-ribulose 5-phosphate from D-glucose 6-phosphate (oxidative stage)
Step 1 of 3: glucose-6-phosphate dehydrogenase (NADP(+)) (EC 1.1.1.49); glucose-6-phosphate dehydrogenase [NAD(P)(+)] (EC 1.1.1.363). Genes: GPPI021079 (A0A1B0B771)
  D-glucose 6-phosphate + NADP(+) = 6-phospho-D-glucono-1,5-lactone + NADPH + H(+) [RHEA:15841]
Step 2 of 3: 6-phosphogluconolactonase (EC 3.1.1.31). Genes: GPPI005749 (A0A1B0ARD9)
  6-phospho-D-glucono-1,5-lactone + H2O = 6-phospho-D-gluconate + H(+) [RHEA:12556]
Step 3 of 3: phosphogluconate dehydrogenase (NADP(+)-dependent, decarboxylating) (EC 1.1.1.44). Genes: GPPI004021 (A0A1B0APL6)
  6-phospho-D-gluconate + NADP(+) = D-ribulose 5-phosphate + CO2 + NADPH [RHEA:10116]

Not placed at a step:
Other members. Genes: GPPI050126 (A0A1B0C616)
